One subsystem of EMBL GEMs Flammeovirga pacifica WPAGA1, a genome-scale metabolic model of Flammeovirga pacifica WPAGA1: 28 reactions and 21 genes.
The model file names no subsystems; reactions are grouped by the subsystem or pathway that their identifiers have in BiGG, VMH, KEGG or MetaCyc, so a group may be only a fragment of its pathway.

- D-Alanyl-D-alanine + H2O → 2 D-Alanine in the cytosol. D-alanine-D-alanine dipeptidase (EC 3.4.13.22), encoded by WP_052432060.1.
- L-alanine-L-glutamate + H2O → L-Alanine + L-Glutamate in the cytosol. L-alanyl-gamma-L-glutamate peptidase (EC 3.4.13.18), encoded by WP_044221923.1.
- H2O + Two disacharide linked murein units, pentapeptide crosslinked tetrapeptide (A2pm->D-ala) (middle of chain) → Two linked disacharide pentapeptide and tetrapeptide murein units (uncrosslinked, middle of chain) in the periplasm. Murein D,D-endopeptidase (murein5px4p) (periplasm), encoded by WP_084812142.1.
- H2O + Three disacharide linked murein units (tetrapeptide crosslinked tetrapeptide (A2pm->D-ala) & tetrapeptide corsslinked tetrapeptide (A2pm->D-ala)) (middle of chain) → Three disacharide linked murein units (tetrapeptide crosslinked tetrapeptide (A2pm->D-ala), one uncrosslinked tetrapaptide) (middle of chain) in the periplasm. Murein D,D-endopeptidase (murein4px4px4p) (periplasm), encoded by WP_084812142.1.
- Three disacharide linked murein units (tetrapeptide crosslinked tetrapeptide (A2pm->D-ala), one uncrosslinked tetrapaptide) (middle of chain) → N-Acetyl-D-glucosamine(anhydrous)N-Acetylmuramyl-tetrapeptide + Two disacharide linked murein units, tetrapeptide corsslinked tetrapeptide (A2pm->D-ala) (middle of chain) in the periplasm. Murein lytic transglycosylase (murein4px4p4p) (periplasm), encoded by WP_052431941.1 or WP_052431984.1.
- N-Acetyl-D-glucosamine(anhydrous)N-Acetylmuramyl-tetrapeptide + H2O → L-alanine-D-glutamate-meso-2,6-diaminoheptanedioate-D-alanine + N-Acetyl-D-glucosamine(anhydrous)N-Acetylmuramic acid in the periplasm. N-Acetyl-D-glucosamine(anhydrous)N-Acetylmuramyl-tetrapeptide amidase (periplasm), encoded by WP_052431810.1 or WP_084812232.1.
- ATP [cytosol] + H2O [cytosol] + L-alanine-D-glutamate-meso-2,6-diaminoheptanedioate-D-alanine [periplasm] → L-alanine-D-glutamate-meso-2,6-diaminoheptanedioate-D-alanine [cytosol] + ADP [cytosol] + H+ [cytosol] + Phosphate [cytosol]. Tetrapeptide (LalaDgluMdapDala) transport via ABC system (periplasm), no gene assigned.
- L-alanine-D-glutamate-meso-2,6-diaminoheptanedioate-D-alanine + H2O → L-alanine-D-glutamate-meso-2,6-diaminoheptanedioate + D-Alanine in the cytosol. Tetrapeptide L,D-carboxypeptidase, encoded by WP_044218461.1.
- L-alanine-D-glutamate-meso-2,6-diaminoheptanedioate + ATP + UDP-N-acetylmuramate → ADP + H+ + Phosphate + UDP-N-acetylmuramoyl-L-alanyl-D-gamma-glutamyl-meso-2,6-diaminopimelate in the cytosol. UDP-N-acetylmuramate:L-alanyl-gamma-D-glutamyl-meso-diaminopimelate ligase, encoded by WP_044225307.1.
- L-alanine-D-glutamate-meso-2,6-diaminoheptanedioate-D-alanine + ATP + UDP-N-acetylmuramate → ADP + H+ + Phosphate + UDP-N-acetylmuramoyl-L-alanyl-D-gamma-glutamyl-meso-2,6-diaminopimelate-D-alanine in the cytosol. UDP-N-acetylmuramate:L-alanyl-gamma-D-glutamyl-meso-diaminopimelate-D-alanine ligase, encoded by WP_044225307.1.
- H2O + UDP-N-acetylmuramoyl-L-alanyl-D-gamma-glutamyl-meso-2,6-diaminopimelate-D-alanine → D-Alanine + UDP-N-acetylmuramoyl-L-alanyl-D-gamma-glutamyl-meso-2,6-diaminopimelate in the cytosol. UDP-N-acetylmuramoyl-L-alanyl-D-gamma-glutamyl-meso-2,6-diaminopimelate-D-alanine L,D-carboxypeptidase, encoded by WP_044218461.1.
- N-Acetyl-D-glucosamine(anhydrous)N-Acetylmuramic acid [periplasm] + H+ [periplasm] → N-Acetyl-D-glucosamine(anhydrous)N-Acetylmuramic acid [cytosol] + H+ [cytosol]. GlcNAc-anhMurNAc transport in via proton symport (periplasm), encoded by WP_044228282.1.
- N-Acetyl-D-glucosamine(anhydrous)N-Acetylmuramic acid + H2O → N-Acetyl-D-glucosamine + 1,6-anhydrous-N-Acetylmuramate in the cytosol. N-Acetyl-D-glucosamine(anhydrous)N-Acetylmuramyl beta -1,4-N-acetylglucosaminidase, encoded by WP_052432022.1 or WP_084812134.1.
- N-Acetyl-D-glucosamine + ATP → N-Acetyl-D-glucosamine 6-phosphate + ADP + H+ in the cytosol. N-acetylglucosamine kinase (EC 2.7.1.59), no gene assigned.
- 1,6-anhydrous-N-Acetylmuramate + ATP + H2O → N-acetylmuramate 6-phosphate + ADP + H+ in the cytosol. 1,6-anhydrous-N-Acetylmuramate kinase, encoded by WP_084812008.1.
- N-Acetyl-D-glucosamine(anhydrous)N-Acetylmuramyl-tetrapeptide [periplasm] + H+ [periplasm] → N-Acetyl-D-glucosamine(anhydrous)N-Acetylmuramyl-tetrapeptide [cytosol] + H+ [cytosol]. GlcNAc-anhMurNAc tetrapeptide transport in via proton symport (periplasm), encoded by WP_044228282.1.
- N-Acetyl-D-glucosamine(anhydrous)N-Acetylmuramyl-tetrapeptide + H2O → D-Alanine + N-Acetyl-D-glucosamine(anhydrous)N-Acetylmuramyl-tripeptide in the cytosol. N-Acetyl-D-glucosamine(anhydrous)N-Acetylmuramyl-tetrapeptide L,D-carboxypeptidase, encoded by WP_044218461.1.
- N-Acetyl-D-glucosamine(anhydrous)N-Acetylmuramyl-tripeptide + H2O → N-Acetyl-D-glucosamine + 1,6-anhydrous-N-Acetylmuramyl-tripeptide in the cytosol. N-Acetyl-D-glucosamine(anhydrous)N-Acetylmuramyl-tripeptide beta -1,4-N-acetylglucosaminidase, encoded by WP_052432022.1 or WP_084812134.1.
- 1,6-anhydrous-N-Acetylmuramyl-tripeptide + H2O → L-alanine-D-glutamate-meso-2,6-diaminoheptanedioate + 1,6-anhydrous-N-Acetylmuramate in the cytosol. Anhydrous-N-Acetylmuramyl-tripeptide amidase, no gene assigned.
- N-Acetyl-D-glucosamine(anhydrous)N-Acetylmuramyl-tetrapeptide + H2O → N-Acetyl-D-glucosamine + 1,6-anhydrous-N-Acetylmuramyl-tetrapeptide in the cytosol. N-Acetyl-D-glucosamine(anhydrous)N-Acetylmuramyl-tetrapeptide beta -1,4-N-acetylglucosaminidase, encoded by WP_052432022.1 or WP_084812134.1.
- 1,6-anhydrous-N-Acetylmuramyl-tetrapeptide + H2O → D-Alanine + 1,6-anhydrous-N-Acetylmuramyl-tripeptide in the cytosol. Anhydrous-N-Acetylmuramyl-tetrapeptide L,D-carboxypeptidase, encoded by WP_044218461.1.
- H2O + Two disacharide linked murein units, tetrapeptide corsslinked tetrapeptide (A2pm->D-ala) (middle of chain) → Two linked disacharide tetrapeptide murein units (uncrosslinked, middle of chain) in the periplasm. Murein D,D-endopeptidase (murein4px4p) (periplasm), encoded by WP_084812142.1.
- Two linked disacharide tetrapeptide murein units (uncrosslinked, middle of chain) → 2 N-Acetyl-D-glucosamine(anhydrous)N-Acetylmuramyl-tetrapeptide in the periplasm. Murein lytic transglycosylase (murein4p4p) (periplasm), encoded by WP_052431941.1 or WP_052431984.1.
- H2O + Two disacharide linked murein units, tripeptide crosslinked tripeptide (A2pm->A2pm) (middle of chain) → Two linked disacharide tripeptide murein units (uncrosslinked, middle of chain) in the periplasm. Murein L,D-endopeptidase (murein3px3p) (periplasm), encoded by WP_044223158.1 or WP_044225671.1 or WP_044227044.1 or WP_044227560.1 or WP_044228367.1 or WP_044228883.1 or WP_052431853.1 or WP_052432003.1.
- Two linked disacharide tripeptide murein units (uncrosslinked, middle of chain) → 2 N-Acetyl-D-glucosamine(anhydrous)N-Acetylmuramyl-tripeptide in the periplasm. Murein lytic transglycosylase (murein3p3p) (periplasm), encoded by WP_052431941.1 or WP_052431984.1.
- N-Acetyl-D-glucosamine(anhydrous)N-Acetylmuramyl-tripeptide [periplasm] + H+ [periplasm] → N-Acetyl-D-glucosamine(anhydrous)N-Acetylmuramyl-tripeptide [cytosol] + H+ [cytosol]. GlcNAc-anhMurNAc tripeptide transport in via proton symport (periplasm), encoded by WP_044228282.1.
- H2O + Two disacharide linked murein units, pentapeptide corsslinked tripeptide (A2pm->A2pm) (middle of chain) → Two linked disacharide pentapeptide and tripeptide murein units (uncrosslinked, middle of chain) in the periplasm. Murein L,D-endopeptidase (murein5px3p) (periplasm), encoded by WP_044223158.1 or WP_044225671.1 or WP_044227044.1 or WP_044227560.1 or WP_044228367.1 or WP_044228883.1 or WP_052431853.1 or WP_052432003.1.
- Two linked disacharide tetrapeptide and tripeptide murein units (uncrosslinked, middle of chain) → N-Acetyl-D-glucosamine(anhydrous)N-Acetylmuramyl-tripeptide + N-Acetyl-D-glucosamine(anhydrous)N-Acetylmuramyl-tetrapeptide in the periplasm. Murein lytic transglycosylase (murein4p3p) (periplasm), encoded by WP_052431941.1 or WP_052431984.1.

Subsystem: Murein Recycling